Organism: Methylococcus capsulatus
Category: Metabolic
Propagated by homology from PW000825

Description
D-allose can be used as source of carbon for E.coli. D-allose is imported into E.coli by D-allose ABC transporter without phosphorylation. Allose-6-phosphate isomerase and allulose-6-phosphate 3-epimerase catalyze the remaining reactions resulting in D-allulose 6 phosphate and Beta-D-fructofuranose 6-phosphate respectively. Once Beta D fructofuranose 6-phosphate is synthesized, it can be used in the glycolysis and pyruvatedehydrogenase pathway.

Proteins
Fructokinase; Ribose-5-phosphate isomerase B; Ribulose-phosphate 3-epimerase; Pyruvate dehydrogenase

Genes in the diagram
mak, rpiB, rpe, MCNOR_1478, fabH

Compounds and other labels in the diagram
Adenosine diphosphate; Adenosine triphosphate; aldehydo-D-allose 6-phosphate; D-allopyranose; D-allulose 6-phosphate; Hydrogen Ion; Phosphate; Protein; Water; β-D-fructofuranose 6-phosphate

Pathway: D-Allulose Degradation (PW413262)